One subsystem of AGORA2 Lachnospira pectinoschiza M83, a genome-scale metabolic model of Lachnospira pectinoschiza M83, version 2.01: 5 reactions and 11 genes.
Reactions are grouped by the subsystem they have in other AGORA2 strains.

- D-Glutamate <=> L-glutamate in the cytoplasm. glutamate racemase (EC 5.1.1.3), encoded by BLQ66_RS03450.
- ATP + L-glutamate + Ammonium => ADP + L-glutamine + proton + hydrogenphosphate in the cytoplasm. Glutamine Synthetase (EC 6.3.1.2), encoded by BLQ66_RS00515 or BLQ66_RS10575.
- L-glutamine + Water => L-glutamate + Ammonium in the cytoplasm. glutaminase (EC 1.4.1.13, 1.4.7.1, 3.5.1.2, 3.5.1.38, 4.3.3.6, 6.3.4.2, 6.3.5.2, 6.3.5.4, 6.3.5.5), encoded by BLQ66_RS03415.
- L-glutamate + Water + Nicotinamide adenine dinucleotide phosphate <=> 2-Oxoglutarate + proton + Nicotinamide adenine dinucleotide phosphate - reduced + Ammonium in the cytoplasm. glutamate dehydrogenase (NADP) (EC 1.4.1.4), encoded by BLQ66_RS02310.
- 2 L-glutamate + Nicotinamide adenine dinucleotide phosphate <=> 2-Oxoglutarate + L-glutamine + proton + Nicotinamide adenine dinucleotide phosphate - reduced in the cytoplasm. L-Glutamate:NADP+ oxidoreductase (transaminating) (EC 1.4.1.13), encoded by (BLQ66_RS04235 or BLQ66_RS08460) and (BLQ66_RS00910 or BLQ66_RS07955 or BLQ66_RS08465 or BLQ66_RS10065).

Genes: BLQ66_RS00515, BLQ66_RS10575, BLQ66_RS02310, BLQ66_RS03415, BLQ66_RS04235, BLQ66_RS08460, BLQ66_RS00910, BLQ66_RS07955, BLQ66_RS08465, BLQ66_RS10065, BLQ66_RS03450

Subsystem: Glutamate metabolism